Pathway: Glycine, serine and threonine metabolism - Pseudoalteromonas shioyasakiensis
KEGG pathway psho00260
Organism: Pseudoalteromonas shioyasakiensis (Prokaryotes > Bacteria > other Gammaproteobacteria > Pseudoalteromonas)
Genes are placed on KEGG's reference pathway by orthology. The organism may not use every step.
Class: Metabolism > Amino acid metabolism

[Serine biosynthesis, glycerate-3P => serine (module M00020, complete in this genome)]
1) 3-Phospho-D-glycerate <=> 3-Phosphonooxypyruvate. 3-Phospho-D-glycerate + NAD+ <=> 3-Phosphonooxypyruvate + NADH + H+ (R01513, EC 1.1.1.95). Catalysed by D-3-phosphoglycerate dehydrogenase / 2-oxoglutarate reductase: serA (KQ246_01135).
2) 3-Phosphonooxypyruvate <=> O-Phospho-L-serine. O-Phospho-L-serine + 2-Oxoglutarate <=> 3-Phosphonooxypyruvate + L-Glutamate (R04173, EC 2.6.1.52). Catalysed by phosphoserine aminotransferase: serC (KQ246_05930).
3) O-Phospho-L-serine => L-Serine. O-Phospho-L-serine + H2O <=> L-Serine + Orthophosphate (R00582, EC 3.1.3.3). Catalysed by phosphoserine phosphatase: serB (KQ246_10425).

[Glycine cleavage system (module M00621, complete in this genome)]
1) Glycine + Lipoylprotein <=> [Protein]-S8-aminomethyldihydrolipoyllysine + CO2 (R03425, EC 1.4.4.2). Catalysed by glycine cleavage system P protein (glycine dehydrogenase): gcvP (KQ246_09965).
2) [Protein]-S8-aminomethyldihydrolipoyllysine + Tetrahydrofolate <=> Dihydrolipoylprotein + 5,10-Methylenetetrahydrofolate + Ammonia (R04125, EC 2.1.2.10). Catalysed by glycine cleavage system T protein (aminomethyltransferase): gcvT (KQ246_09975).
3) Dihydrolipoylprotein => Lipoylprotein. Dihydrolipoylprotein + NAD+ <=> Lipoylprotein + NADH + H+ (R03815, EC 1.8.1.4). Catalysed by dihydrolipoyl dehydrogenase: lpdA (KQ246_17390).
4) From the substrate of step 2: Glycine + Tetrahydrofolate => Ammonia + 5,10-Methylenetetrahydrofolate. Glycine + Tetrahydrofolate + NAD+ <=> 5,10-Methylenetetrahydrofolate + Ammonia + CO2 + NADH + H+ (R01221, EC 1.4.1.27). Catalysed by glycine cleavage system P protein (glycine dehydrogenase): gcvP; dihydrolipoyl dehydrogenase: lpdA; glycine cleavage system T protein (aminomethyltransferase): gcvT; glycine cleavage system H protein: gcvH (KQ246_09970).

[Threonine biosynthesis, aspartate => homoserine => threonine (module M00018, partly present)]
1) L-Aspartate => 4-Phospho-L-aspartate. ATP + L-Aspartate <=> ADP + 4-Phospho-L-aspartate (R00480, EC 2.7.2.4). Catalysed by aspartate kinase: KQ246_10200; bifunctional aspartokinase / homoserine dehydrogenase 1: thrA (KQ246_00905).
2) 4-Phospho-L-aspartate => L-Aspartate 4-semialdehyde. L-Aspartate 4-semialdehyde + Orthophosphate + NADP+ <=> 4-Phospho-L-aspartate + NADPH + H+ (R02291, EC 1.2.1.11). Catalysed by aspartate-semialdehyde dehydrogenase: asd (KQ246_18080), KQ246_08075.
3) L-Aspartate 4-semialdehyde <=> L-Homoserine. L-Homoserine + NAD+ <=> L-Aspartate 4-semialdehyde + NADH + H+ (R01773, EC 1.1.1.3). Catalysed by bifunctional aspartokinase / homoserine dehydrogenase 1: thrA. Alternatively: L-Homoserine + NADP+ <=> L-Aspartate 4-semialdehyde + NADPH + H+ (R01775, EC 1.1.1.3). Catalysed by bifunctional aspartokinase / homoserine dehydrogenase 1: thrA.
4) L-Homoserine => O-Phospho-L-homoserine. ATP + L-Homoserine <=> ADP + O-Phospho-L-homoserine (R01771, EC 2.7.1.39). Catalysed by homoserine kinase: thrB (KQ246_00910).
5) O-Phospho-L-homoserine => L-Threonine. Reaction R01466. No gene is listed for this step.

[Further reactions]
* Glycine <=> L-Serine. 5,10-Methylenetetrahydrofolate + Glycine + H2O <=> Tetrahydrofolate + L-Serine (R00945, EC 2.1.2.1). Catalysed by glycine hydroxymethyltransferase: KQ246_00925.
* L-Serine => Pyruvate. L-Serine <=> Pyruvate + Ammonia (R00220, EC 4.3.1.17, 4.3.1.19). Catalysed by L-serine dehydratase: KQ246_07685; threonine dehydratase: ilvA (KQ246_16000).
* L-2,4-Diaminobutanoate => 1,3-Diaminopropane. L-2,4-Diaminobutanoate <=> 1,3-Diaminopropane + CO2 (R07650, EC 4.1.1.86). Catalysed by L-2,4-diaminobutyrate decarboxylase: KQ246_09540.
* L-Threonine <=> Glycine. L-Threonine <=> Glycine + Acetaldehyde (R00751, EC 4.1.2.48). Catalysed by threonine aldolase: ltaE (KQ246_18275).
* Glycine <=> L-2-Amino-3-oxobutanoic acid. Acetyl-CoA + Glycine <=> CoA + L-2-Amino-3-oxobutanoic acid (R00371, EC 2.3.1.29). Catalysed by glycine C-acetyltransferase: KQ246_11285.
* Glycine <=> L-Allothreonine. L-Allothreonine <=> Glycine + Acetaldehyde (R06171, EC 4.1.2.48). Catalysed by threonine aldolase: ltaE.
* L-Threonine => 2-Oxobutanoate. L-Threonine <=> 2-Oxobutanoate + Ammonia (R00996, EC 4.3.1.19). Catalysed by threonine dehydratase: ilvA.
* L-Serine <=> D-Serine (R00589, EC 5.1.1.10). Catalysed by amino-acid racemase: KQ246_19090.
* L-Serine => Phosphatidylserine. CDP-diacylglycerol + L-Serine <=> CMP + Phosphatidylserine (R01800, EC 2.7.8.8). Catalysed by CDP-diacylglycerol---serine O-phosphatidyltransferase: pssA (KQ246_06550).
* L-Serine => L-Tryptophan. L-Serine + Indoleglycerol phosphate <=> L-Tryptophan + D-Glyceraldehyde 3-phosphate + H2O (R02722, EC 4.2.1.20). Catalysed by tryptophan synthase alpha chain: trpA (KQ246_03930); tryptophan synthase beta chain: trpB (KQ246_03935).
* D-Glycerate <=> Hydroxypyruvate. D-Glycerate + NAD+ <=> Hydroxypyruvate + NADH + H+ (R01388, EC 1.1.1.81). Catalysed by glyoxylate/hydroxypyruvate reductase: KQ246_02875.
* D-Glycerate <=> Hydroxypyruvate. D-Glycerate + NADP+ <=> Hydroxypyruvate + NADPH + H+ (R01392, EC 1.1.1.79, 1.1.1.81). Catalysed by glyoxylate/hydroxypyruvate reductase: KQ246_02875.
* D-Glycerate => 3-Phospho-D-glycerate. ATP + D-Glycerate <=> ADP + 3-Phospho-D-glycerate (R01514, EC 2.7.1.31). Catalysed by D-glycerate 3-kinase: KQ246_20845.
* 2-Phospho-D-glycerate <=> 3-Phospho-D-glycerate (R01518, EC 5.4.2.12). Catalysed by 2,3-bisphosphoglycerate-independent phosphoglycerate mutase: gpmM (KQ246_17270).

[Modules complete in this genome]
* Serine biosynthesis, glycerate-3P => serine (M00020)
* Glycine cleavage system (M00621)
